EMBL GEMs Micromonospora cremea DSM 45599: Anaplerotic Reactions
Organism: Micromonospora cremea DSM 45599
6 reactions and 7 genes.
The model file names no subsystems; reactions are grouped by the subsystem or pathway that their identifiers have in BiGG, VMH, KEGG or MetaCyc, so a group may be only a fragment of its pathway.

reaction | equation | compartment | EC | gene rule | PMID
Malic enzyme (NAD) | L-Malate + NAD+ -> CO2 + NADH + Pyruvate | cytosol | 1.1.1.39 | WP_074314180.1 | -
Malic enzyme (NADP) | L-Malate + NADP+ -> CO2 + NADPH + Pyruvate | cytosol | 1.1.1.40 | WP_074314180.1 or WP_074318040.1 | -
Inorganic diphosphatase | H2O + Diphosphate -> H+ + 2 Phosphate | cytosol | 3.6.1.1 | WP_030489937.1 or WP_074313403.1 or WP_074314828.1 | -
Inorganic triphosphatase | H2O + Inorganic triphosphate -> H+ + Phosphate + Diphosphate | cytosol | 3.6.1.25 | WP_074313403.1 or WP_074314828.1 | -
Phosphoenolpyruvate carboxylase | CO2 + H2O + Phosphoenolpyruvate -> H+ + Oxaloacetate + Phosphate | cytosol | 4.1.1.31 | WP_074316840.1 | -
Phosphoenolpyruvate carboxykinase | ATP + Oxaloacetate -> ADP + CO2 + Phosphoenolpyruvate | cytosol | 4.1.1.49 | WP_074316793.1 | -

Genes: WP_074314180.1, WP_074318040.1, WP_030489937.1, WP_074313403.1, WP_074314828.1, WP_074316840.1, WP_074316793.1